Organism: Pseudomonas putida KT2440, genome GCF_000007565.2 (Gammaproteobacteria); 14 of 15 orthologous groups of one pathway present.

- AccA, Acetyl-CoA carboxylase alpha subunit (COG0825; EC 6.4.1.2): PP_RS08290 (WP_003252323.1, 315 aa)
  hydrogencarbonate + acetyl-CoA + ATP = malonyl-CoA + ADP + phosphate + H(+)
- AccB, Biotin carboxyl carrier protein (COG0511): PP_RS02950 (WP_010951833.1, 153 aa), PP_RS27840 (WP_003253282.1, 602 aa)
- AccC, Biotin carboxylase (COG0439; EC 6.3.4.14): PP_RS02945 (WP_003255333.1, 451 aa), PP_RS03900 (WP_010951975.1, 436 aa), PP_RS27845 (WP_003253279.1, 471 aa)
  N(6)-biotinyl-L-lysyl-[protein] + hydrogencarbonate + ATP = N(6)-carboxybiotinyl-L-lysyl-[protein] + ADP + phosphate + H(+)
- AccD, Acetyl-CoA carboxylase beta subunit (COG0777; EC 6.4.1.2): PP_RS10355 (WP_004574892.1, 297 aa)
  hydrogencarbonate + acetyl-CoA + ATP = malonyl-CoA + ADP + phosphate + H(+)
- FabD, Malonyl CoA-acyl carrier protein transacylase (COG0331; EC 2.3.1.39): PP_RS09855 (WP_010952936.1, 312 aa)
  holo-[ACP] + malonyl-CoA = malonyl-[ACP] + CoA
- FabH, 3-oxoacyl-[acyl-carrier-protein] synthase III (COG0332; EC 2.3.1.41;EC 2.3.1.180): PP_RS19705 (WP_010954617.1, 305 aa), PP_RS22730 (WP_003254453.1, 309 aa), PP_RS23675 (WP_049587008.1, 373 aa)
  a fatty acyl-[ACP] + malonyl-[ACP] + H(+) = a 3-oxoacyl-[ACP] + holo-[ACP] + CO2; malonyl-[ACP] + acetyl-CoA + H(+) = 3-oxobutanoyl-[ACP] + CO2 + CoA
- FabG, 3-oxoacyl-[acyl-carrier-protein] reductase (COG1028; EC 1.1.1.100): PP_RS03060 (WP_049587208.1, 450 aa), PP_RS09060 (WP_003252656.1, 246 aa), PP_RS09340 (WP_003252780.1, 253 aa), PP_RS09515 (WP_010952883.1, 249 aa), PP_RS09860 (WP_003247160.1, 246 aa), PP_RS10065 (WP_010952966.1, 262 aa), PP_RS10090 (WP_010952971.1, 275 aa), PP_RS10100 (WP_197686811.1, 279 aa), PP_RS10385 (WP_010953013.1, 257 aa), PP_RS11285 (WP_010953161.1, 234 aa), PP_RS11480 (WP_003250091.1, 255 aa), PP_RS13260 (WP_010953470.1, 258 aa), PP_RS14170 (WP_010953639.1, 285 aa), PP_RS14190 (WP_010953643.1, 256 aa), PP_RS14470 (WP_010953694.1, 245 aa), PP_RS14475 (WP_010953695.1, 254 aa), PP_RS14525 (WP_010953703.1, 255 aa), PP_RS15910 (WP_010953972.1, 256 aa), PP_RS16500 (WP_010954051.1, 253 aa), PP_RS18435 (WP_010954403.1, 248 aa), PP_RS20430 (WP_003251082.1, 255 aa), PP_RS24130 (WP_010955293.1, 245 aa)
  a (3R)-hydroxyacyl-[ACP] + NADP(+) = a 3-oxoacyl-[ACP] + NADPH + H(+)
- FabA, 3-hydroxymyristoyl/3-hydroxydecanoyl-[acyl carrier protein] dehydratase (COG0764; EC 4.2.1.59): PP_RS08265 (WP_003252314.1, 146 aa), PP_RS21675 (WP_003251509.1, 171 aa)
  a (3R)-hydroxyacyl-[ACP] = a (2E)-enoyl-[ACP] + H2O
- FabB, 3-oxoacyl-[acyl-carrier-protein] synthase (COG0304; EC 2.3.1.41): PP_RS09870 (WP_010952938.1, 414 aa), PP_RS14445 (WP_049586217.1, 424 aa), PP_RS14450 (WP_049586325.1, 304 aa), PP_RS14455 (WP_010953691.1, 432 aa), PP_RS14460 (WP_049586211.1, 403 aa), PP_RS17230 (WP_010954182.1, 430 aa), PP_RS21680 (WP_010954940.1, 406 aa)
  a fatty acyl-[ACP] + malonyl-[ACP] + H(+) = a 3-oxoacyl-[ACP] + holo-[ACP] + CO2
- PaaJ, Acetyl-CoA acetyltransferase (COG0183; EC 2.3.1.9): PP_RS03065 (WP_010951855.1, 425 aa), PP_RS07115 (WP_172835047.1, 401 aa), PP_RS10655 (WP_010953057.1, 394 aa), PP_RS11090 (WP_010953128.1, 391 aa), PP_RS11485 (WP_010953196.1, 397 aa), PP_RS17115 (WP_010954159.1, 406 aa), PP_RS17480 (WP_049587832.1, 413 aa), PP_RS19540 (WP_010954586.1, 394 aa), PP_RS24155 (WP_010955297.1, 392 aa)
  2 acetyl-CoA = acetoacetyl-CoA + CoA
- FadB, 3-hydroxyacyl-CoA dehydrogenase (COG1250; EC 1.1.1.35): PP_RS01610 (WP_010951667.1, 321 aa), PP_RS10635 (WP_010953053.1, 412 aa), PP_RS11085 (WP_010953127.1, 715 aa), PP_RS17125 (WP_010954161.1, 505 aa), PP_RS19545 (WP_010954587.1, 282 aa)
  a (3S)-3-hydroxyacyl-CoA + NAD(+) = a 3-oxoacyl-CoA + NADH + H(+)
- CaiD, Enoyl-CoA hydratase/carnithine racemase (COG1024; EC 4.2.1.17;EC 4.2.1.149): PP_RS07295 (WP_010952519.1, 368 aa), PP_RS09480 (WP_010952876.1, 229 aa), PP_RS11085 (WP_010953127.1, 715 aa), PP_RS11495 (WP_003250095.1, 257 aa), PP_RS17130 (WP_010954162.1, 263 aa), PP_RS17135 (WP_010954163.1, 257 aa), PP_RS17495 (WP_010954234.1, 276 aa), PP_RS18155 (WP_010954354.1, 357 aa), PP_RS19400 (WP_010954561.1, 264 aa), PP_RS19430 (WP_010954567.1, 248 aa), PP_RS20950 (WP_020193699.1, 270 aa), PP_RS21115 (WP_003251320.1, 271 aa)
  (1) a 4-saturated-(3S)-3-hydroxyacyl-CoA = a (3E)-enoyl-CoA + H2O. (2) a (3S)-3-hydroxyacyl-CoA = a (2E)-enoyl-CoA + H2O; (R)-carnitinyl-CoA = crotonobetainyl-CoA + H2O
- CaiA, Acyl-CoA dehydrogenase (COG1960; EC 1.3.99.-): PP_RS00815 (WP_010951547.1, 393 aa), PP_RS01185 (WP_049588088.1, 393 aa), PP_RS01190 (WP_010951606.1, 413 aa), PP_RS01950 (WP_010951720.1, 601 aa), PP_RS01960 (WP_010951722.1, 592 aa), PP_RS09750 (WP_010952920.1, 815 aa), PP_RS10590 (WP_010953046.1, 388 aa), PP_RS10640 (WP_049586662.1, 591 aa), PP_RS11490 (WP_010953197.1, 375 aa), PP_RS12695 (WP_049587623.1, 409 aa), PP_RS14335 (WP_049586227.1, 410 aa), PP_RS14370 (WP_010953674.1, 412 aa), PP_RS14415 (WP_010953683.1, 395 aa), PP_RS14520 (WP_010953702.1, 390 aa), PP_RS16815 (WP_049587900.1, 377 aa), PP_RS16995 (WP_010954141.1, 347 aa), PP_RS17475 (WP_010954230.1, 584 aa), PP_RS18160 (WP_010954355.1, 383 aa), PP_RS18470 (WP_010954409.1, 589 aa), PP_RS18895 (WP_010954480.1, 354 aa), PP_RS19395 (WP_010954560.1, 386 aa), PP_RS21105 (WP_003251317.1, 387 aa), PP_RS24950 (WP_010955402.1, 550 aa), PP_RS25825 (WP_010955524.1, 600 aa)
- AcpP, Acyl carrier protein (COG0236): PP_RS09865 (WP_010952937.1, 78 aa), PP_RS14440 (WP_010953688.1, 189 aa), PP_RS19715 (WP_049586574.1, 90 aa)
Not found in this genome: FabI (COG0623)

Pathway or system: Fatty acids biosynthesis.
